A KEGG organism pathway
Organism: Photorhabdus akhurstii (Prokaryotes > Bacteria > Enterobacteria > Photorhabdus)
Derived from the reference map by orthology, which does not show that the pathway is active here.

Genes:
* B0X70_14350: transcription-repair coupling factor [K03723; EC 5.6.2.4]
* B0X70_02630: excinuclease ABC subunit
* B0X70_07780: excinuclease ABC subunit
* B0X70_10425: excinuclease ABC subunit

The pathway described above: Nucleotide excision repair - Photorhabdus akhurstii
KEGG pathway pakh03420
Class: Genetic Information Processing > Replication and repair
